A KEGG organism pathway
Organism: Halobacterium hubeiense (Prokaryotes > Archaea > Methanobacteriota > Halobacterium)
The steps and any description are KEGG's general ones. This genome's genes are matched to them by orthology.

Reactions:
UDP-glucose <=> UDP-glucuronate. UDP-glucose + H2O + 2 NAD+ <=> UDP-glucuronate + 2 NADH + 2 H+ (R00286, EC 1.1.1.22). Catalysed by UDPglucose 6-dehydrogenase: aglM (Hhub_2252).
D-Xylose => D-Xylonolactone. D-Xylose + NAD+ <=> D-Xylonolactone + NADH + H+ (R01429, EC 1.1.1.121, 1.1.1.175). Catalysed by D-xylose 1-dehydrogenase (NADP+, D-xylono-1,5-lactone-forming): Hhub_2517.
D-Xylonate <=> 2-Dehydro-3-deoxy-D-xylonate. D-Xylonate <=> 2-Dehydro-3-deoxy-D-xylonate + H2O (R02429, EC 4.2.1.82). Catalysed by D-xylonate dehydratase: gnaD2 (Hhub_4031).
2-Dehydro-3-deoxy-D-xylonate => 2,5-Dioxopentanoate. 2-Dehydro-3-deoxy-D-xylonate <=> 2,5-Dioxopentanoate + H2O (R09186, EC 4.2.1.141). Catalysed by 2-dehydro-3-deoxy-D-arabinonate dehydratase: Hhub_4019, Hhub_4032.
2,5-Dioxopentanoate => 2-Oxoglutarate. 2,5-Dioxopentanoate + NADP+ + H2O <=> 2-Oxoglutarate + NADPH + H+ (R00264, EC 1.2.1.26). Catalysed by 2,5-dioxopentanoate dehydrogenase: Hhub_4009.
D-Xylose => D-Xylonolactone. D-Xylose + NADP+ <=> D-Xylonolactone + NADPH + H+ (R01430, EC 1.1.1.179). Catalysed by D-xylose 1-dehydrogenase (NADP+, D-xylono-1,5-lactone-forming): Hhub_2517.
D-Xylose => D-Xylono-1,4-lactone. D-Xylose + NADP+ <=> D-Xylono-1,4-lactone + NADPH + H+ (R12643, EC 1.1.1.424). Catalysed by D-xylose 1-dehydrogenase (NADP+, D-xylono-1,4-lactone-forming): Hhub_4091.
4-Deoxy-L-threo-hex-4-enopyranuronate <=> 5-Dehydro-4-deoxy-D-glucuronate (R13196, EC 4.2.99.25). Catalysed by unsaturated pyranuronate lyase: Hhub_3219.

The pathway described above: Pentose and glucuronate interconversions - Halobacterium hubeiense
KEGG pathway hhb00040
Class: Metabolism > Carbohydrate metabolism
